RNA biosynthesis (part 2 of 3)
Zoysia japonica ssp. nagirizaki, MapMan bin assignment (PLAZA 5.0)

Identifier: 15
Child terms with annotated genes: RNA biosynthesis > DNA-dependent RNA polymerase (Pol) complexes (28); RNA biosynthesis > RNA polymerase I-dependent transcription (7); RNA biosynthesis > RNA polymerase II-dependent transcription (151); RNA biosynthesis > RNA polymerase III-dependent transcription (19); RNA biosynthesis > transcriptional regulation (2312); RNA biosynthesis > organelle machinery (61)

RNA biosynthesis > transcriptional regulation, continued:
Zjn_sc00012.1.g00180.1.sm.mkhc, Zjn_sc00012.1.g00400.1.sm.mkhc, Zjn_sc00012.1.g00550.1.sm.mk, Zjn_sc00012.1.g00620.1.sm.mk, Zjn_sc00012.1.g00770.1.am.mk, Zjn_sc00012.1.g00780.1.am.mk, Zjn_sc00012.1.g00810.1.am.mk, Zjn_sc00012.1.g00930.1.sm.mk, Zjn_sc00012.1.g01050.1.am.mk, Zjn_sc00012.1.g01080.1.am.mk, Zjn_sc00012.1.g01140.1.am.mkhc, Zjn_sc00012.1.g01260.1.am.mk, Zjn_sc00012.1.g01370.1.am.mk, Zjn_sc00012.1.g01430.1.am.mk, Zjn_sc00012.1.g01600.1.am.mk, Zjn_sc00012.1.g01700.1.es.mkhc, Zjn_sc00012.1.g01760.1.sm.mk, Zjn_sc00012.1.g01880.1.sm.mk, Zjn_sc00012.1.g01910.1.cf.mkhc, Zjn_sc00012.1.g02300.1.sm.mkhc, Zjn_sc00012.1.g02500.1.am.mk, Zjn_sc00012.1.g02730.1.am.mk, Zjn_sc00012.1.g03060.1.sm.mkhc, Zjn_sc00012.1.g03280.1.am.mk, Zjn_sc00012.1.g03360.1.am.mkhc,
Zjn_sc00012.1.g03970.1.am.mkhc, Zjn_sc00012.1.g04150.1.sm.mkhc, Zjn_sc00012.1.g04390.1.am.mk, Zjn_sc00012.1.g04630.1.sm.mk, Zjn_sc00012.1.g04700.1.am.mkhc, Zjn_sc00012.1.g05220.1.sm.mkhc, Zjn_sc00012.1.g05230.1.sm.mkhc, Zjn_sc00012.1.g05400.1.sm.mk, Zjn_sc00012.1.g05460.1.sm.mk, Zjn_sc00012.1.g05490.1.sm.mkhc, Zjn_sc00012.1.g05510.1.am.mk, Zjn_sc00012.1.g05560.1.sm.mkhc, Zjn_sc00012.1.g05570.1.am.mk, Zjn_sc00012.1.g05750.1.am.mk, Zjn_sc00012.1.g06010.1.es.mkhc, Zjn_sc00012.1.g06380.1.am.mk, Zjn_sc00012.1.g06570.1.am.mkhc, Zjn_sc00012.1.g07050.1.sm.mk, Zjn_sc00012.1.g07190.1.am.mk, Zjn_sc00012.1.g07290.1.am.mk, Zjn_sc00012.1.g07620.1.sm.mkhc, Zjn_sc00012.1.g07960.1.am.mk, Zjn_sc00012.1.g08050.1.am.mk, Zjn_sc00012.1.g08070.1.am.mk, Zjn_sc00012.1.g08290.1.am.mk,
Zjn_sc00012.1.g08900.1.sm.mkhc, Zjn_sc00012.1.g09000.1.am.mk, Zjn_sc00012.1.g09100.1.sm.mkhc, Zjn_sc00012.1.g09180.1.sm.mkhc, Zjn_sc00013.1.g00010.1.am.mk, Zjn_sc00013.1.g00030.1.am.mk, Zjn_sc00013.1.g00100.1.am.mk, Zjn_sc00013.1.g00270.1.sm.mk, Zjn_sc00013.1.g00310.1.sm.mk, Zjn_sc00013.1.g00380.1.sm.mk, Zjn_sc00013.1.g00390.1.sm.mkhc, Zjn_sc00013.1.g00460.1.am.mkhc, Zjn_sc00013.1.g01000.1.sm.mkhc, Zjn_sc00013.1.g01610.1.am.mk, Zjn_sc00013.1.g01680.1.am.mk, Zjn_sc00013.1.g01790.1.am.mk, Zjn_sc00013.1.g01920.1.sm.mk, Zjn_sc00013.1.g02420.1.am.mk, Zjn_sc00013.1.g02540.1.am.mk, Zjn_sc00013.1.g02680.1.am.mk, Zjn_sc00013.1.g02860.1.sm.mkhc, Zjn_sc00013.1.g02990.1.am.mk, Zjn_sc00013.1.g03140.1.am.mkhc, Zjn_sc00013.1.g03210.1.sm.mkhc, Zjn_sc00013.1.g03410.1.am.mk,
Zjn_sc00013.1.g03870.1.am.mk, Zjn_sc00013.1.g03890.1.sm.mkhc, Zjn_sc00013.1.g04580.1.sm.mk, Zjn_sc00013.1.g04680.1.am.mk, Zjn_sc00013.1.g04690.1.am.mk, Zjn_sc00013.1.g04800.1.sm.mkhc, Zjn_sc00013.1.g04860.1.am.mk, Zjn_sc00013.1.g04870.1.sm.mkhc, Zjn_sc00013.1.g05260.1.sm.mk, Zjn_sc00013.1.g05350.1.am.mk, Zjn_sc00013.1.g05550.1.am.mk, Zjn_sc00013.1.g05610.1.am.mk, Zjn_sc00013.1.g05680.1.sm.mkhc, Zjn_sc00013.1.g05960.1.sm.mkhc, Zjn_sc00013.1.g06170.1.am.mkhc, Zjn_sc00013.1.g06310.1.am.mk, Zjn_sc00013.1.g06400.1.sm.mk, Zjn_sc00013.1.g06560.1.sm.mkhc, Zjn_sc00013.1.g06680.1.am.mk, Zjn_sc00013.1.g07120.1.sm.mkhc, Zjn_sc00013.1.g07150.1.sm.mkhc, Zjn_sc00013.1.g07230.1.am.mk, Zjn_sc00013.1.g08050.1.am.mk, Zjn_sc00013.1.g08180.1.sm.mkhc, Zjn_sc00013.1.g08610.1.am.mk,
Zjn_sc00013.1.g09230.1.sm.mkhc, Zjn_sc00013.1.g09340.1.sm.mkhc, Zjn_sc00013.1.g09640.1.sm.mk, Zjn_sc00013.1.g10390.1.sm.mkhc, Zjn_sc00013.1.g10410.1.sm.mk, Zjn_sc00013.1.g10570.1.sm.mk, Zjn_sc00014.1.g00050.1.am.mk, Zjn_sc00014.1.g00260.1.sm.mk, Zjn_sc00014.1.g00450.1.sm.mkhc, Zjn_sc00014.1.g00900.1.sm.mkhc, Zjn_sc00014.1.g01550.1.am.mk, Zjn_sc00014.1.g01600.1.am.mk, Zjn_sc00014.1.g01720.1.am.mk, Zjn_sc00014.1.g01840.1.sm.mk, Zjn_sc00014.1.g02130.1.am.mk, Zjn_sc00014.1.g02230.1.am.mk, Zjn_sc00014.1.g02400.1.sm.mk, Zjn_sc00014.1.g02500.1.am.mk, Zjn_sc00014.1.g02570.1.sm.mkhc, Zjn_sc00014.1.g02690.1.am.mk, Zjn_sc00014.1.g02900.1.am.mkhc, Zjn_sc00014.1.g02960.1.sm.mkhc, Zjn_sc00014.1.g02990.1.sm.mkhc, Zjn_sc00014.1.g03110.1.am.mk, Zjn_sc00014.1.g03710.1.sm.mkhc,
Zjn_sc00014.1.g03870.1.am.mk, Zjn_sc00014.1.g04540.1.sm.mk, Zjn_sc00014.1.g04600.1.sm.mkhc, Zjn_sc00014.1.g04720.1.am.mk, Zjn_sc00014.1.g04790.1.am.mkhc, Zjn_sc00014.1.g04950.1.am.mk, Zjn_sc00014.1.g05000.1.sm.mkhc, Zjn_sc00014.1.g05300.1.am.mk, Zjn_sc00014.1.g05320.1.sm.mk, Zjn_sc00014.1.g05380.1.sm.mkhc, Zjn_sc00014.1.g05410.1.sm.mkhc, Zjn_sc00014.1.g05440.1.sm.mk, Zjn_sc00014.1.g05570.1.am.mk, Zjn_sc00014.1.g05730.1.am.mk, Zjn_sc00014.1.g05760.1.am.mk, Zjn_sc00014.1.g05820.1.sm.mkhc, Zjn_sc00014.1.g05830.1.am.mk, Zjn_sc00014.1.g06160.1.sm.mkhc, Zjn_sc00014.1.g06480.1.am.mkhc, Zjn_sc00014.1.g06640.1.am.mk, Zjn_sc00014.1.g06700.1.am.mk, Zjn_sc00014.1.g06910.1.sm.mk, Zjn_sc00014.1.g07150.1.sm.mkhc, Zjn_sc00014.1.g07310.1.sm.mkhc, Zjn_sc00014.1.g08030.1.sm.mkhc,
Zjn_sc00014.1.g08280.1.sm.mkhc, Zjn_sc00014.1.g08310.1.sm.mk, Zjn_sc00014.1.g08500.1.sm.mk, Zjn_sc00014.1.g08610.1.am.mk, Zjn_sc00014.1.g08630.1.sm.mk, Zjn_sc00014.1.g08710.1.am.mk, Zjn_sc00014.1.g09110.1.am.mkhc, Zjn_sc00014.1.g09810.1.sm.mkhc, Zjn_sc00014.1.g09890.1.sm.mkhc, Zjn_sc00014.1.g10310.1.sm.mkhc, Zjn_sc00014.1.g10350.1.sm.mk, Zjn_sc00015.1.g00350.1.am.mk, Zjn_sc00015.1.g00570.1.sm.mk, Zjn_sc00015.1.g00820.1.sm.mkhc, Zjn_sc00015.1.g01190.1.sm.mk, Zjn_sc00015.1.g01220.1.sm.mkhc, Zjn_sc00015.1.g01510.1.am.mk, Zjn_sc00015.1.g01540.1.am.mk, Zjn_sc00015.1.g01680.1.am.mk, Zjn_sc00015.1.g01740.1.sm.mk, Zjn_sc00015.1.g01860.1.sm.mk, Zjn_sc00015.1.g01890.1.am.mk, Zjn_sc00015.1.g02540.1.sm.mk, Zjn_sc00015.1.g02960.1.am.mk, Zjn_sc00015.1.g03140.1.am.mk,
Zjn_sc00015.1.g03200.1.sm.mk, Zjn_sc00015.1.g03370.1.am.mk, Zjn_sc00015.1.g03430.1.sm.mkhc, Zjn_sc00015.1.g03510.1.am.mk, Zjn_sc00015.1.g04040.1.sm.mk, Zjn_sc00015.1.g04420.1.sm.mk, Zjn_sc00015.1.g04470.1.am.mk, Zjn_sc00015.1.g04530.1.sm.mkhc, Zjn_sc00015.1.g04550.1.am.mk, Zjn_sc00015.1.g04770.1.am.mk, Zjn_sc00015.1.g04860.1.am.mk, Zjn_sc00015.1.g05000.1.am.mkhc, Zjn_sc00015.1.g05210.1.sm.mk, Zjn_sc00015.1.g05320.1.sm.mkhc, Zjn_sc00015.1.g05350.1.sm.mk, Zjn_sc00015.1.g05430.1.am.mk, Zjn_sc00015.1.g05540.1.sm.mk, Zjn_sc00015.1.g06230.1.sm.mk, Zjn_sc00015.1.g06530.1.am.mk, Zjn_sc00015.1.g06700.1.sm.mk, Zjn_sc00015.1.g06810.1.am.mkhc, Zjn_sc00015.1.g06890.1.cf.mkhc, Zjn_sc00015.1.g07150.1.am.mk, Zjn_sc00015.1.g07400.1.am.mk, Zjn_sc00015.1.g07420.1.am.mk,
Zjn_sc00015.1.g07690.1.sm.mk, Zjn_sc00015.1.g08040.1.sm.mk, Zjn_sc00015.1.g08110.1.am.mkhc, Zjn_sc00015.1.g08160.1.am.mk, Zjn_sc00015.1.g08330.1.am.mk, Zjn_sc00016.1.g00150.1.sm.mkhc, Zjn_sc00016.1.g00280.1.sm.mkhc, Zjn_sc00016.1.g00340.1.am.mk, Zjn_sc00016.1.g00500.1.am.mk, Zjn_sc00016.1.g01150.1.sm.mk, Zjn_sc00016.1.g01850.1.sm.mkhc, Zjn_sc00016.1.g01920.1.sm.mkhc, Zjn_sc00016.1.g02050.1.am.mk, Zjn_sc00016.1.g02440.1.am.mk, Zjn_sc00016.1.g02470.1.sm.mkhc, Zjn_sc00016.1.g03060.1.sm.mkhc, Zjn_sc00016.1.g03560.1.sm.mk, Zjn_sc00016.1.g03780.1.sm.mkhc, Zjn_sc00016.1.g03930.1.am.mk, Zjn_sc00016.1.g04030.1.sm.mkhc, Zjn_sc00016.1.g04710.1.sm.mk, Zjn_sc00016.1.g04730.1.am.mk, Zjn_sc00016.1.g04770.1.sm.mk, Zjn_sc00016.1.g04800.1.am.mk, Zjn_sc00016.1.g05030.1.sm.mkhc,
Zjn_sc00016.1.g05080.1.sm.mkhc, Zjn_sc00016.1.g05180.1.am.mkhc, Zjn_sc00016.1.g05190.1.am.mk, Zjn_sc00016.1.g05280.1.am.mk, Zjn_sc00016.1.g05540.1.sm.mkhc, Zjn_sc00016.1.g05620.1.sm.mk, Zjn_sc00016.1.g05900.1.sm.mkhc, Zjn_sc00016.1.g05920.1.am.mk, Zjn_sc00016.1.g06070.1.am.mk, Zjn_sc00016.1.g06200.1.am.mk, Zjn_sc00016.1.g06880.1.am.mk, Zjn_sc00016.1.g06930.1.am.mk, Zjn_sc00016.1.g06980.1.sm.mk, Zjn_sc00016.1.g07000.1.am.mkhc, Zjn_sc00017.1.g00140.1.sm.mkhc, Zjn_sc00017.1.g00190.1.am.mk, Zjn_sc00017.1.g00420.1.am.mk, Zjn_sc00017.1.g01440.1.sm.mkhc, Zjn_sc00017.1.g01710.1.am.mkhc, Zjn_sc00017.1.g01740.1.am.mk, Zjn_sc00017.1.g02290.1.sm.mkhc, Zjn_sc00017.1.g02310.1.am.mk, Zjn_sc00017.1.g02340.1.sm.mkhc, Zjn_sc00017.1.g02830.1.am.mk, Zjn_sc00017.1.g02850.1.am.mk,
Zjn_sc00017.1.g03230.1.am.mk, Zjn_sc00017.1.g03300.1.sm.mkhc, Zjn_sc00017.1.g03580.1.sm.mkhc, Zjn_sc00017.1.g03630.1.am.mk, Zjn_sc00017.1.g03870.1.sm.mkhc, Zjn_sc00017.1.g04260.1.sm.mkhc, Zjn_sc00017.1.g05160.1.sm.mkhc, Zjn_sc00017.1.g05220.1.sm.mkhc, Zjn_sc00017.1.g05610.1.am.mk, Zjn_sc00017.1.g05700.1.sm.mkhc, Zjn_sc00017.1.g05880.1.am.mk, Zjn_sc00017.1.g06020.1.am.mk, Zjn_sc00017.1.g06120.1.sm.mkhc, Zjn_sc00017.1.g07160.1.sm.mkhc, Zjn_sc00017.1.g07200.1.sm.mk, Zjn_sc00018.1.g00080.1.sm.mkhc, Zjn_sc00018.1.g00250.1.sm.mk, Zjn_sc00018.1.g00930.1.sm.mkhc, Zjn_sc00018.1.g01040.1.sm.mk, Zjn_sc00018.1.g01050.1.am.mk, Zjn_sc00018.1.g01220.1.sm.mkhc, Zjn_sc00018.1.g01460.1.sm.mkhc, Zjn_sc00018.1.g01740.1.sm.mkhc, Zjn_sc00018.1.g01810.1.am.mk, Zjn_sc00018.1.g01910.1.am.mk,
Zjn_sc00018.1.g02040.1.sm.mk, Zjn_sc00018.1.g02270.1.sm.mkhc, Zjn_sc00018.1.g02350.1.sm.mk, Zjn_sc00018.1.g02650.1.am.mk, Zjn_sc00018.1.g02690.1.sm.mkhc, Zjn_sc00018.1.g02760.1.am.mk, Zjn_sc00018.1.g02790.1.am.mk, Zjn_sc00018.1.g02880.1.am.mk, Zjn_sc00018.1.g02990.1.sm.mk, Zjn_sc00018.1.g03080.1.am.mk, Zjn_sc00018.1.g03210.1.am.mk, Zjn_sc00018.1.g03250.1.sm.mk, Zjn_sc00018.1.g03570.1.sm.mk, Zjn_sc00018.1.g03620.1.am.mk, Zjn_sc00018.1.g03670.1.sm.mkhc, Zjn_sc00018.1.g03740.1.am.mk, Zjn_sc00018.1.g03930.1.am.mk, Zjn_sc00018.1.g04010.1.sm.mk, Zjn_sc00018.1.g04030.1.sm.mk, Zjn_sc00018.1.g04120.1.am.mk, Zjn_sc00018.1.g04190.1.am.mk, Zjn_sc00018.1.g04770.1.sm.mkhc, Zjn_sc00018.1.g04900.1.am.mk, Zjn_sc00018.1.g04940.1.sm.mk, Zjn_sc00018.1.g05000.1.sm.mk,
Zjn_sc00018.1.g05160.1.am.mk, Zjn_sc00018.1.g05180.1.am.mk, Zjn_sc00018.1.g05220.1.am.mk, Zjn_sc00018.1.g05740.1.sm.mkhc, Zjn_sc00018.1.g05750.1.sm.mk, Zjn_sc00018.1.g05900.1.am.mk, Zjn_sc00018.1.g06640.1.sm.mk, Zjn_sc00018.1.g06770.1.sm.mkhc, Zjn_sc00018.1.g06940.1.am.mk, Zjn_sc00018.1.g06960.1.am.mk, Zjn_sc00018.1.g07000.1.sm.mk, Zjn_sc00018.1.g07120.1.am.mk, Zjn_sc00018.1.g07130.1.am.mk, Zjn_sc00018.1.g07260.1.am.mk, Zjn_sc00018.1.g07270.1.am.mk, Zjn_sc00018.1.g07570.1.sm.mk, Zjn_sc00019.1.g00260.1.am.mk, Zjn_sc00019.1.g00440.1.sm.mk, Zjn_sc00019.1.g00530.1.am.mk, Zjn_sc00019.1.g01270.1.am.mk, Zjn_sc00019.1.g01520.1.am.mk, Zjn_sc00019.1.g01560.1.am.mk, Zjn_sc00019.1.g01730.1.sm.mk, Zjn_sc00019.1.g01780.1.sm.mk, Zjn_sc00019.1.g01930.1.sm.mkhc,
Zjn_sc00019.1.g01960.1.am.mk, Zjn_sc00019.1.g02000.1.sm.mk, Zjn_sc00019.1.g02130.1.am.mk, Zjn_sc00019.1.g02280.1.am.mk, Zjn_sc00019.1.g02470.1.am.mkhc, Zjn_sc00019.1.g02800.1.sm.mkhc, Zjn_sc00019.1.g02980.1.sm.mkhc, Zjn_sc00019.1.g03060.1.am.mk, Zjn_sc00019.1.g03410.1.sm.mkhc, Zjn_sc00019.1.g03590.1.sm.mk, Zjn_sc00019.1.g03870.1.am.mk, Zjn_sc00019.1.g03930.1.am.mk, Zjn_sc00019.1.g04580.1.am.mk, Zjn_sc00020.1.g00060.1.am.mkhc, Zjn_sc00020.1.g00080.1.sm.mk, Zjn_sc00020.1.g00120.1.sm.mkhc, Zjn_sc00020.1.g00370.1.sm.mk, Zjn_sc00020.1.g00610.1.am.mk, Zjn_sc00020.1.g01250.1.sm.mkhc, Zjn_sc00020.1.g01300.1.sm.mk, Zjn_sc00020.1.g01310.1.am.mk, Zjn_sc00020.1.g01550.1.sm.mkhc, Zjn_sc00020.1.g02010.1.sm.mkhc, Zjn_sc00020.1.g02380.1.sm.mk, Zjn_sc00020.1.g02440.1.am.mk,
Zjn_sc00020.1.g02760.1.am.mk, Zjn_sc00020.1.g03480.1.sm.mk, Zjn_sc00020.1.g03520.1.sm.mk, Zjn_sc00020.1.g03690.1.sm.mkhc, Zjn_sc00020.1.g04070.1.am.mk, Zjn_sc00020.1.g04960.1.sm.mkhc, Zjn_sc00020.1.g05000.1.am.mkhc, Zjn_sc00020.1.g05140.1.sm.mkhc, Zjn_sc00020.1.g06840.1.am.mk, Zjn_sc00021.1.g00520.1.am.mk, Zjn_sc00021.1.g00800.1.am.mk, Zjn_sc00021.1.g01330.1.sm.mk, Zjn_sc00021.1.g01380.1.sm.mk, Zjn_sc00021.1.g01540.1.am.mk, Zjn_sc00021.1.g01570.1.am.mk, Zjn_sc00022.1.g00110.1.am.mkhc, Zjn_sc00022.1.g00190.1.sm.mk, Zjn_sc00022.1.g00530.1.sm.mkhc, Zjn_sc00022.1.g00800.1.am.mk, Zjn_sc00022.1.g00980.1.am.mk, Zjn_sc00022.1.g01290.1.am.mk, Zjn_sc00022.1.g01350.1.am.mk, Zjn_sc00022.1.g02250.1.sm.mk, Zjn_sc00022.1.g02350.1.sm.mkhc, Zjn_sc00022.1.g02500.1.sm.mkhc,
Zjn_sc00022.1.g02610.1.sm.mkhc, Zjn_sc00022.1.g02620.1.am.mk, Zjn_sc00022.1.g02710.1.am.mkhc, Zjn_sc00022.1.g03290.1.sm.mkhc, Zjn_sc00022.1.g03330.1.am.mkhc, Zjn_sc00022.1.g03530.1.sm.mk, Zjn_sc00022.1.g03830.1.sm.mkhc, Zjn_sc00022.1.g03860.1.sm.mk, Zjn_sc00022.1.g03930.1.sm.mk, Zjn_sc00022.1.g03950.1.sm.mkhc, Zjn_sc00022.1.g04180.1.am.mk, Zjn_sc00022.1.g04290.1.sm.mkhc, Zjn_sc00022.1.g04320.1.sm.mkhc, Zjn_sc00022.1.g04390.1.sm.mkhc, Zjn_sc00022.1.g04500.1.sm.mk, Zjn_sc00022.1.g04650.1.sm.mk, Zjn_sc00022.1.g04810.1.sm.mk, Zjn_sc00022.1.g04840.1.sm.mk, Zjn_sc00022.1.g05270.1.am.mk, Zjn_sc00022.1.g05350.1.am.mk, Zjn_sc00022.1.g05360.1.am.mk, Zjn_sc00022.1.g05410.1.sm.mkhc, Zjn_sc00022.1.g05460.1.sm.mk, Zjn_sc00022.1.g05570.1.am.mkhc, Zjn_sc00022.1.g05710.1.sm.mkhc,
Zjn_sc00022.1.g05790.1.am.mkhc, Zjn_sc00022.1.g05950.1.sm.mk, Zjn_sc00022.1.g06180.1.am.mk, Zjn_sc00022.1.g06380.1.am.mk, Zjn_sc00022.1.g06420.1.am.mk, Zjn_sc00022.1.g06430.1.am.mk, Zjn_sc00022.1.g06600.1.am.mk, Zjn_sc00022.1.g06610.1.am.mk, Zjn_sc00022.1.g06750.1.sm.mk, Zjn_sc00022.1.g07000.1.am.mk, Zjn_sc00022.1.g07120.1.sm.mkhc, Zjn_sc00022.1.g07200.1.sm.mk, Zjn_sc00022.1.g07420.1.am.mk, Zjn_sc00022.1.g07470.1.sm.mk, Zjn_sc00022.1.g07570.1.sm.mkhc, Zjn_sc00022.1.g07600.1.am.mk, Zjn_sc00022.1.g07750.1.am.mk, Zjn_sc00022.1.g07910.1.am.mk, Zjn_sc00022.1.g08190.1.am.mk, Zjn_sc00023.1.g00150.1.am.mk, Zjn_sc00023.1.g00260.1.am.mk, Zjn_sc00023.1.g00380.1.sm.mkhc, Zjn_sc00023.1.g00440.1.sm.mkhc, Zjn_sc00023.1.g00460.1.sm.mk, Zjn_sc00023.1.g00920.1.am.mk,
Zjn_sc00023.1.g01030.1.sm.mk, Zjn_sc00023.1.g01130.1.am.mk, Zjn_sc00023.1.g01260.1.sm.mkhc, Zjn_sc00023.1.g01630.1.sm.mkhc, Zjn_sc00023.1.g01650.1.sm.mk, Zjn_sc00023.1.g01690.1.sm.mk, Zjn_sc00023.1.g01730.1.sm.mkhc, Zjn_sc00023.1.g01790.1.am.mkhc, Zjn_sc00023.1.g01860.1.sm.mkhc, Zjn_sc00023.1.g02210.1.am.mk, Zjn_sc00023.1.g02350.1.am.mkhc, Zjn_sc00023.1.g02780.1.am.mk, Zjn_sc00023.1.g03050.1.am.mkhc, Zjn_sc00023.1.g03380.1.am.mk, Zjn_sc00023.1.g03400.1.am.mk, Zjn_sc00023.1.g03590.1.am.mkhc, Zjn_sc00023.1.g03960.1.am.mkhc, Zjn_sc00023.1.g04210.1.sm.mkhc, Zjn_sc00023.1.g04740.1.sm.mk, Zjn_sc00023.1.g04830.1.am.mk, Zjn_sc00023.1.g05110.1.sm.mkhc, Zjn_sc00023.1.g05290.1.am.mk, Zjn_sc00023.1.g05460.1.am.mk, Zjn_sc00023.1.g05520.1.am.mkhc, Zjn_sc00023.1.g05690.1.am.mkhc,
Zjn_sc00023.1.g05720.1.am.mk, Zjn_sc00023.1.g05840.1.sm.mkhc, Zjn_sc00023.1.g06010.1.sm.mk, Zjn_sc00023.1.g06240.1.sm.mkhc, Zjn_sc00023.1.g06550.1.sm.mk, Zjn_sc00023.1.g06560.1.sm.mkhc, Zjn_sc00023.1.g06830.1.sm.mk, Zjn_sc00023.1.g06870.1.sm.mkhc, Zjn_sc00023.1.g06930.1.am.mk, Zjn_sc00023.1.g07260.1.am.mk, Zjn_sc00024.1.g00140.1.sm.mk, Zjn_sc00024.1.g00270.1.am.mkhc, Zjn_sc00024.1.g00990.1.am.mk, Zjn_sc00024.1.g01570.1.am.mk, Zjn_sc00024.1.g01660.1.sm.mk, Zjn_sc00024.1.g02580.1.sm.mk, Zjn_sc00024.1.g02600.1.sm.mkhc, Zjn_sc00024.1.g02770.1.am.mkhc, Zjn_sc00025.1.g00220.1.sm.mkhc, Zjn_sc00025.1.g01900.1.sm.mk, Zjn_sc00025.1.g02060.1.am.mk, Zjn_sc00025.1.g02190.1.am.mk, Zjn_sc00025.1.g02340.1.am.mkhc, Zjn_sc00025.1.g02700.1.am.mk, Zjn_sc00025.1.g03060.1.sm.mk,
Zjn_sc00025.1.g03110.1.sm.mk, Zjn_sc00025.1.g03120.1.sm.mkhc, Zjn_sc00025.1.g03190.1.sm.mk, Zjn_sc00025.1.g03250.1.am.mk, Zjn_sc00025.1.g03310.1.am.mk, Zjn_sc00025.1.g03320.1.am.mk, Zjn_sc00025.1.g03350.1.am.mk, Zjn_sc00025.1.g03620.1.sm.mk, Zjn_sc00025.1.g03850.1.es.mkhc, Zjn_sc00025.1.g03880.1.sm.mkhc, Zjn_sc00025.1.g04150.1.sm.mk, Zjn_sc00025.1.g04430.1.sm.mkhc, Zjn_sc00025.1.g04730.1.sm.mk, Zjn_sc00026.1.g00080.1.am.mk, Zjn_sc00026.1.g00100.1.sm.mk, Zjn_sc00026.1.g00140.1.am.mk, Zjn_sc00026.1.g00180.1.sm.mkhc, Zjn_sc00026.1.g00220.1.am.mkhc, Zjn_sc00026.1.g00410.1.sm.mkhc, Zjn_sc00026.1.g00630.1.am.mk, Zjn_sc00026.1.g01150.1.am.mkhc, Zjn_sc00026.1.g01170.1.sm.mk, Zjn_sc00026.1.g01230.1.am.mk, Zjn_sc00026.1.g01270.1.am.mk, Zjn_sc00026.1.g01570.1.sm.mkhc,
Zjn_sc00026.1.g01640.1.sm.mk, Zjn_sc00026.1.g01710.1.sm.mk, Zjn_sc00026.1.g01780.1.am.mk, Zjn_sc00026.1.g01880.1.sm.mkhc, Zjn_sc00026.1.g01970.1.sm.mk, Zjn_sc00026.1.g02080.1.sm.mkhc, Zjn_sc00026.1.g02510.1.am.mk, Zjn_sc00026.1.g02530.1.am.mk, Zjn_sc00026.1.g02650.1.am.mk, Zjn_sc00027.1.g00120.1.am.mk, Zjn_sc00027.1.g00440.1.sm.mk, Zjn_sc00027.1.g00590.1.am.mk, Zjn_sc00027.1.g00600.1.am.mk, Zjn_sc00027.1.g00760.1.sm.mk, Zjn_sc00027.1.g00770.1.am.mk, Zjn_sc00027.1.g00780.1.sm.mk, Zjn_sc00027.1.g01020.1.sm.mk, Zjn_sc00027.1.g01170.1.am.mk, Zjn_sc00027.1.g01240.1.am.mk, Zjn_sc00027.1.g01270.1.sm.mk, Zjn_sc00027.1.g01480.1.am.mk, Zjn_sc00027.1.g01510.1.sm.mk, Zjn_sc00027.1.g01520.1.am.mk, Zjn_sc00027.1.g01590.1.sm.mk, Zjn_sc00027.1.g01660.1.am.mk,
Zjn_sc00027.1.g01810.1.am.mk, Zjn_sc00027.1.g01890.1.am.mk, Zjn_sc00027.1.g01910.1.am.mk, Zjn_sc00027.1.g02020.1.sm.mkhc, Zjn_sc00027.1.g02060.1.sm.mkhc, Zjn_sc00027.1.g02360.1.sm.mkhc, Zjn_sc00027.1.g02380.1.am.mkhc, Zjn_sc00027.1.g02710.1.sm.mk, Zjn_sc00027.1.g02990.1.am.mk, Zjn_sc00027.1.g03200.1.sm.mk, Zjn_sc00027.1.g03420.1.am.mkhc, Zjn_sc00027.1.g03830.1.sm.mkhc, Zjn_sc00027.1.g04190.1.am.mk, Zjn_sc00027.1.g04310.1.am.mk, Zjn_sc00027.1.g04450.1.sm.mk, Zjn_sc00027.1.g04500.1.am.mkhc, Zjn_sc00027.1.g04870.1.sm.mkhc, Zjn_sc00027.1.g04940.1.am.mk, Zjn_sc00027.1.g05870.1.am.mk, Zjn_sc00027.1.g05890.1.sm.mk, Zjn_sc00027.1.g06160.1.sm.mk, Zjn_sc00027.1.g06390.1.sm.mkhc, Zjn_sc00027.1.g06520.1.sm.mk, Zjn_sc00027.1.g06750.1.sm.mk, Zjn_sc00027.1.g06760.1.am.mk,
Zjn_sc00027.1.g06770.1.sm.mkhc, Zjn_sc00027.1.g06780.1.sm.mk, Zjn_sc00028.1.g00080.1.cf.mkhc, Zjn_sc00028.1.g00370.1.am.mk, Zjn_sc00028.1.g00410.1.am.mk, Zjn_sc00028.1.g00930.1.cf-es.mkhc, Zjn_sc00028.1.g01290.1.am.mkhc, Zjn_sc00028.1.g01300.1.am.mk, Zjn_sc00028.1.g01380.1.sm.mk, Zjn_sc00028.1.g01490.1.cf-es.mkhc, Zjn_sc00028.1.g01530.1.am.mk, Zjn_sc00028.1.g01570.1.sm.mkhc, Zjn_sc00028.1.g01820.1.am.mkhc, Zjn_sc00028.1.g02080.1.am.mk, Zjn_sc00028.1.g02090.1.sm.mk, Zjn_sc00028.1.g02150.1.am.mk, Zjn_sc00028.1.g02220.1.am.mk, Zjn_sc00028.1.g02560.1.am.mkhc, Zjn_sc00028.1.g02610.1.sm.mkhc, Zjn_sc00028.1.g02930.1.am.mk, Zjn_sc00028.1.g02950.1.am.mk, Zjn_sc00028.1.g02980.1.am.mk, Zjn_sc00028.1.g03480.1.am.mk, Zjn_sc00028.1.g03500.1.am.mk, Zjn_sc00028.1.g03530.1.sm.mkhc,
Zjn_sc00028.1.g03540.1.am.mkhc, Zjn_sc00028.1.g03550.1.sm.mkhc, Zjn_sc00028.1.g03570.1.am.mk, Zjn_sc00028.1.g03840.1.am.mk, Zjn_sc00028.1.g03850.1.sm.mkhc, Zjn_sc00028.1.g03880.1.am.mk, Zjn_sc00028.1.g04350.1.sm.mk, Zjn_sc00028.1.g04380.1.sm.mk, Zjn_sc00028.1.g04590.1.am.mk, Zjn_sc00029.1.g00180.1.am.mk, Zjn_sc00029.1.g00730.1.am.mk, Zjn_sc00029.1.g00820.1.sm.mk, Zjn_sc00029.1.g00900.1.sm.mkhc, Zjn_sc00029.1.g01130.1.am.mk, Zjn_sc00029.1.g01140.1.am.mk, Zjn_sc00029.1.g01320.1.am.mkhc, Zjn_sc00029.1.g01620.1.sm.mk, Zjn_sc00029.1.g01760.1.sm.mk, Zjn_sc00029.1.g01800.1.am.mkhc, Zjn_sc00029.1.g01940.1.am.mk, Zjn_sc00029.1.g01970.1.am.mkhc, Zjn_sc00029.1.g02540.1.am.mk, Zjn_sc00029.1.g03010.1.sm.mk, Zjn_sc00029.1.g03560.1.am.mk, Zjn_sc00029.1.g03690.1.sm.mk,
Zjn_sc00029.1.g03700.1.sm.mkhc, Zjn_sc00029.1.g03780.1.sm.mk, Zjn_sc00029.1.g04030.1.am.mk, Zjn_sc00029.1.g04330.1.cf.mkhc, Zjn_sc00029.1.g04470.1.sm.mk, Zjn_sc00029.1.g04940.1.sm.mkhc, Zjn_sc00029.1.g05000.1.am.mk, Zjn_sc00029.1.g05060.1.am.mk, Zjn_sc00029.1.g05600.1.sm.mkhc, Zjn_sc00029.1.g05780.1.sm.mk, Zjn_sc00029.1.g05950.1.sm.mk, Zjn_sc00029.1.g05980.1.am.mk, Zjn_sc00029.1.g06030.1.sm.mkhc, Zjn_sc00029.1.g06060.1.sm.mk, Zjn_sc00030.1.g00610.1.am.mkhc, Zjn_sc00030.1.g00760.1.sm.mk, Zjn_sc00030.1.g00800.1.am.mk, Zjn_sc00030.1.g01160.1.am.mk, Zjn_sc00030.1.g01190.1.sm.mkhc, Zjn_sc00030.1.g02470.1.sm.mk, Zjn_sc00031.1.g00410.1.am.mkhc, Zjn_sc00031.1.g00520.1.am.mk, Zjn_sc00031.1.g00560.1.am.mkhc, Zjn_sc00031.1.g00570.1.sm.mkhc, Zjn_sc00031.1.g00600.1.am.mk,
Zjn_sc00031.1.g00750.1.sm.mk, Zjn_sc00031.1.g00910.1.am.mk, Zjn_sc00031.1.g00980.1.am.mk, Zjn_sc00031.1.g01120.1.sm.mkhc, Zjn_sc00031.1.g01400.1.am.mk, Zjn_sc00031.1.g01430.1.am.mk, Zjn_sc00031.1.g01460.1.am.mk, Zjn_sc00031.1.g01480.1.am.mk, Zjn_sc00031.1.g01620.1.sm.mkhc, Zjn_sc00031.1.g01720.1.am.mk, Zjn_sc00031.1.g01770.1.es.mkhc, Zjn_sc00031.1.g02230.1.am.mk, Zjn_sc00031.1.g02240.1.sm.mkhc, Zjn_sc00031.1.g02610.1.sm.mk, Zjn_sc00031.1.g02810.1.am.mkhc, Zjn_sc00031.1.g02920.1.am.mk, Zjn_sc00031.1.g02930.1.am.mk, Zjn_sc00031.1.g03740.1.sm.mkhc, Zjn_sc00031.1.g03980.1.am.mk, Zjn_sc00031.1.g04080.1.am.mk, Zjn_sc00031.1.g04440.1.cf.mkhc, Zjn_sc00032.1.g00010.1.am.mkhc, Zjn_sc00032.1.g00040.1.am.mk, Zjn_sc00032.1.g00070.1.sm.mk, Zjn_sc00032.1.g00480.1.am.mk,
Zjn_sc00032.1.g00520.1.am.mk, Zjn_sc00032.1.g00610.1.am.mkhc, Zjn_sc00032.1.g00670.1.am.mk, Zjn_sc00033.1.g00620.1.sm.mk, Zjn_sc00033.1.g01070.1.am.mk, Zjn_sc00033.1.g01080.1.sm.mk, Zjn_sc00033.1.g01120.1.sm.mk, Zjn_sc00033.1.g01690.1.am.mk, Zjn_sc00033.1.g01800.1.am.mk, Zjn_sc00033.1.g02690.1.sm.mkhc, Zjn_sc00033.1.g02700.1.am.mk, Zjn_sc00034.1.g00090.1.sm.mk, Zjn_sc00034.1.g00150.1.am.mk, Zjn_sc00034.1.g01020.1.sm.mk, Zjn_sc00034.1.g01110.1.am.mkhc, Zjn_sc00034.1.g01120.1.sm.mk, Zjn_sc00034.1.g01350.1.am.mk, Zjn_sc00034.1.g01400.1.am.mk, Zjn_sc00034.1.g01430.1.am.mk, Zjn_sc00034.1.g01860.1.am.mk, Zjn_sc00034.1.g01870.1.am.mk, Zjn_sc00034.1.g01890.1.am.mk, Zjn_sc00034.1.g02330.1.am.mkhc, Zjn_sc00034.1.g02350.1.sm.mkhc, Zjn_sc00034.1.g02530.1.am.mk,
Zjn_sc00034.1.g02740.1.sm.mkhc, Zjn_sc00034.1.g02800.1.sm.mkhc, Zjn_sc00034.1.g02820.1.am.mkhc, Zjn_sc00034.1.g02940.1.am.mk, Zjn_sc00034.1.g03390.1.sm.mkhc, Zjn_sc00034.1.g03600.1.sm.mkhc, Zjn_sc00034.1.g04140.1.am.mkhc, Zjn_sc00034.1.g04240.1.sm.mk, Zjn_sc00034.1.g04620.1.sm.mk, Zjn_sc00034.1.g04750.1.sm.mk, Zjn_sc00034.1.g04780.1.sm.mk, Zjn_sc00034.1.g04900.1.sm.mk, Zjn_sc00034.1.g05040.1.am.mk, Zjn_sc00034.1.g05100.1.am.mkhc, Zjn_sc00034.1.g05280.1.sm.mkhc, Zjn_sc00034.1.g05530.1.am.mk, Zjn_sc00034.1.g05810.1.sm.mkhc, Zjn_sc00034.1.g05840.1.sm.mkhc, Zjn_sc00034.1.g05870.1.sm.mkhc, Zjn_sc00034.1.g05970.1.am.mk, Zjn_sc00034.1.g06030.1.am.mk, Zjn_sc00034.1.g06050.1.am.mk, Zjn_sc00034.1.g06090.1.am.mk, Zjn_sc00034.1.g06110.1.sm.mkhc, Zjn_sc00034.1.g06210.1.sm.mkhc,
Zjn_sc00034.1.g06220.1.am.mk, Zjn_sc00034.1.g06250.1.am.mk, Zjn_sc00035.1.g00600.1.sm.mkhc, Zjn_sc00035.1.g01940.1.am.mk, Zjn_sc00035.1.g02720.1.sm.mkhc, Zjn_sc00035.1.g02760.1.am.mk, Zjn_sc00036.1.g00190.1.sm.mkhc, Zjn_sc00036.1.g00270.1.am.mk, Zjn_sc00036.1.g00330.1.am.mk, Zjn_sc00036.1.g00820.1.am.mk, Zjn_sc00036.1.g00920.1.am.mk, Zjn_sc00036.1.g01010.1.am.mk, Zjn_sc00036.1.g01310.1.am.mk, Zjn_sc00036.1.g01320.1.sm.mk, Zjn_sc00036.1.g01650.1.am.mkhc, Zjn_sc00036.1.g01690.1.sm.mk, Zjn_sc00036.1.g01730.1.am.mk, Zjn_sc00036.1.g01750.1.am.mk, Zjn_sc00036.1.g02190.1.am.mkhc, Zjn_sc00036.1.g03250.1.sm.mk, Zjn_sc00036.1.g03930.1.am.mk, Zjn_sc00036.1.g04050.1.am.mk, Zjn_sc00036.1.g04060.1.am.mkhc, Zjn_sc00036.1.g04070.1.am.mk, Zjn_sc00037.1.g00420.1.am.mk,
Zjn_sc00037.1.g00580.1.am.mkhc, Zjn_sc00037.1.g01230.1.sm.mk, Zjn_sc00037.1.g02130.1.sm.mkhc, Zjn_sc00037.1.g02190.1.sm.mkhc, Zjn_sc00037.1.g02300.1.sm.mkhc, Zjn_sc00037.1.g02620.1.sm.mkhc, Zjn_sc00037.1.g02680.1.sm.mk, Zjn_sc00037.1.g03270.1.am.mk, Zjn_sc00037.1.g03420.1.am.mkhc, Zjn_sc00037.1.g03450.1.sm.mkhc, Zjn_sc00037.1.g03460.1.am.mk, Zjn_sc00037.1.g03560.1.sm.mkhc, Zjn_sc00037.1.g03570.1.sm.mk, Zjn_sc00037.1.g03670.1.cf.mkhc, Zjn_sc00037.1.g04110.1.sm.mkhc, Zjn_sc00037.1.g04510.1.am.mk, Zjn_sc00037.1.g04860.1.am.mk, Zjn_sc00037.1.g05090.1.sm.mk, Zjn_sc00037.1.g05370.1.sm.mkhc, Zjn_sc00038.1.g00080.1.am.mk, Zjn_sc00038.1.g00770.1.sm.mkhc, Zjn_sc00038.1.g00780.1.am.mk, Zjn_sc00038.1.g00820.1.am.mk, Zjn_sc00038.1.g00880.1.sm.mkhc, Zjn_sc00038.1.g02100.1.am.mk,
Zjn_sc00038.1.g02270.1.am.mk, Zjn_sc00038.1.g02450.1.sm.mkhc, Zjn_sc00038.1.g02700.1.sm.mk, Zjn_sc00038.1.g02750.1.am.mk, Zjn_sc00038.1.g03090.1.am.mk, Zjn_sc00038.1.g03180.1.am.mk, Zjn_sc00038.1.g03350.1.sm.mk, Zjn_sc00038.1.g03420.1.am.mk, Zjn_sc00038.1.g03660.1.sm.mkhc, Zjn_sc00039.1.g00260.1.sm.mk, Zjn_sc00039.1.g00340.1.am.mk, Zjn_sc00039.1.g00370.1.sm.mk, Zjn_sc00039.1.g00470.1.am.mkhc, Zjn_sc00039.1.g00610.1.am.mk, Zjn_sc00039.1.g00740.1.am.mk, Zjn_sc00039.1.g00850.1.am.mk, Zjn_sc00039.1.g00870.1.am.mk, Zjn_sc00039.1.g01160.1.sm.mkhc, Zjn_sc00039.1.g01250.1.am.mk, Zjn_sc00039.1.g01260.1.am.mk, Zjn_sc00039.1.g01580.1.am.mk, Zjn_sc00039.1.g01700.1.am.mk, Zjn_sc00039.1.g01750.1.am.mk, Zjn_sc00039.1.g02370.1.am.mkhc, Zjn_sc00039.1.g02450.1.am.mk,
Zjn_sc00039.1.g02500.1.am.mk, Zjn_sc00039.1.g02790.1.sm.mk, Zjn_sc00039.1.g03100.1.am.mk, Zjn_sc00039.1.g03110.1.am.mkhc, Zjn_sc00039.1.g03120.1.sm.mkhc, Zjn_sc00039.1.g03370.1.am.mk, Zjn_sc00039.1.g03400.1.am.mk, Zjn_sc00039.1.g03430.1.am.mk, Zjn_sc00039.1.g03600.1.sm.mk, Zjn_sc00039.1.g03650.1.am.mk, Zjn_sc00039.1.g03880.1.sm.mkhc, Zjn_sc00039.1.g04130.1.am.mk, Zjn_sc00039.1.g04510.1.am.mk, Zjn_sc00039.1.g05010.1.am.mk, Zjn_sc00039.1.g05210.1.sm.mk, Zjn_sc00039.1.g05410.1.sm.mk, Zjn_sc00039.1.g05450.1.am.mk, Zjn_sc00039.1.g05460.1.sm.mk, Zjn_sc00040.1.g00060.1.am.mk, Zjn_sc00040.1.g00080.1.sm.mk, Zjn_sc00040.1.g00100.1.am.mk, Zjn_sc00040.1.g00310.1.am.mk, Zjn_sc00040.1.g00450.1.am.mk, Zjn_sc00040.1.g00580.1.am.mkhc, Zjn_sc00040.1.g00690.1.sm.mk,
Zjn_sc00040.1.g01230.1.am.mk, Zjn_sc00040.1.g01320.1.sm.mkhc, Zjn_sc00040.1.g01400.1.sm.mkhc, Zjn_sc00040.1.g01740.1.am.mk, Zjn_sc00040.1.g01950.1.am.mkhc, Zjn_sc00040.1.g01990.1.am.mk, Zjn_sc00040.1.g02110.1.sm.mk, Zjn_sc00040.1.g02120.1.sm.mk, Zjn_sc00040.1.g02440.1.am.mk, Zjn_sc00040.1.g02870.1.am.mkhc, Zjn_sc00040.1.g02970.1.sm.mk, Zjn_sc00040.1.g03080.1.sm.mk, Zjn_sc00040.1.g03090.1.am.mk, Zjn_sc00040.1.g03280.1.sm.mkhc, Zjn_sc00040.1.g03480.1.sm.mkhc, Zjn_sc00040.1.g03580.1.am.mk, Zjn_sc00040.1.g03610.1.am.mkhc, Zjn_sc00040.1.g03620.1.am.mk, Zjn_sc00040.1.g03820.1.am.mk, Zjn_sc00040.1.g03940.1.am.mkhc, Zjn_sc00040.1.g04250.1.sm.mk, Zjn_sc00040.1.g04430.1.sm.mkhc, Zjn_sc00040.1.g04660.1.sm.mk, Zjn_sc00040.1.g04730.1.am.mk, Zjn_sc00040.1.g04830.1.am.mk,
Zjn_sc00040.1.g04940.1.cf.mkhc, Zjn_sc00040.1.g05220.1.sm.mkhc, Zjn_sc00040.1.g05390.1.sm.mk, Zjn_sc00040.1.g05720.1.am.mk, Zjn_sc00040.1.g05800.1.sm.mk, Zjn_sc00041.1.g00320.1.am.mk, Zjn_sc00041.1.g00680.1.am.mk, Zjn_sc00041.1.g00710.1.am.mk, Zjn_sc00041.1.g01160.1.sm.mkhc, Zjn_sc00041.1.g01630.1.sm.mk, Zjn_sc00041.1.g01640.1.sm.mkhc, Zjn_sc00041.1.g01740.1.am.mk, Zjn_sc00041.1.g01760.1.am.mk, Zjn_sc00041.1.g01920.1.sm.mk, Zjn_sc00041.1.g02220.1.am.mk, Zjn_sc00041.1.g02230.1.am.mk, Zjn_sc00041.1.g02430.1.sm.mkhc, Zjn_sc00043.1.g00010.1.am.mkhc, Zjn_sc00043.1.g00110.1.am.mk, Zjn_sc00043.1.g00700.1.am.mk, Zjn_sc00043.1.g00880.1.am.mk, Zjn_sc00043.1.g00900.1.am.mk, Zjn_sc00043.1.g01190.1.sm.mkhc, Zjn_sc00043.1.g01560.1.am.mk, Zjn_sc00043.1.g01930.1.am.mkhc,
Zjn_sc00043.1.g01950.1.sm.mkhc, Zjn_sc00043.1.g02810.1.am.mk, Zjn_sc00043.1.g03070.1.am.mkhc, Zjn_sc00043.1.g03200.1.am.mkhc, Zjn_sc00043.1.g03240.1.am.mk, Zjn_sc00043.1.g03350.1.am.mk, Zjn_sc00043.1.g03430.1.am.mk, Zjn_sc00043.1.g03470.1.am.mk, Zjn_sc00043.1.g03500.1.sm.mkhc, Zjn_sc00043.1.g03540.1.sm.mkhc, Zjn_sc00043.1.g03850.1.am.mk, Zjn_sc00043.1.g03860.1.am.mk, Zjn_sc00043.1.g03900.1.sm.mkhc, Zjn_sc00043.1.g04040.1.am.mk, Zjn_sc00043.1.g04330.1.am.mk, Zjn_sc00043.1.g04730.1.sm.mk, Zjn_sc00043.1.g04740.1.am.mk, Zjn_sc00043.1.g04820.1.sm.mk, Zjn_sc00043.1.g04860.1.am.mkhc, Zjn_sc00043.1.g04920.1.sm.mkhc, Zjn_sc00043.1.g05000.1.sm.mk, Zjn_sc00043.1.g05040.1.sm.mk, Zjn_sc00043.1.g05060.1.am.mk, Zjn_sc00043.1.g05070.1.sm.mk, Zjn_sc00043.1.g05090.1.am.mk
